L-arginine biosynthesis in Cellulomonas soli

Class: Amino-acid biosynthesis. Proteins placed by automatic annotation (unreviewed entries).

Sub-pathway: N(2)-acetyl-L-ornithine from L-glutamate
Step 1 of 4: amino-acid N-acetyltransferase (EC 2.3.1.1); glutamate N-acetyltransferase (EC 2.3.1.35). Genes: argJ (CSO01_13790, A0A512PBT0)
  L-glutamate + acetyl-CoA = N-acetyl-L-glutamate + CoA + H(+) [RHEA:24292]
  N(2)-acetyl-L-ornithine + L-glutamate = N-acetyl-L-glutamate + L-ornithine [RHEA:15349]
Step 2 of 4: acetylglutamate kinase (EC 2.7.2.8). Genes: argB (CSO01_13800, A0A512PBT9)
  N-acetyl-L-glutamate + ATP = N-acetyl-L-glutamyl 5-phosphate + ADP [RHEA:14629]
Step 3 of 4: N-acetyl-gamma-glutamyl-phosphate reductase (EC 1.2.1.38). Genes: argC (CSO01_13780, A0A512PBT1)
  N-acetyl-L-glutamate 5-semialdehyde + phosphate + NADP(+) = N-acetyl-L-glutamyl 5-phosphate + NADPH + H(+) [RHEA:21588]
Step 4 of 4: acetylornithine transaminase (EC 2.6.1.11). Genes: argD (CSO01_13810, A0A512PBX2)
  N(2)-acetyl-L-ornithine + 2-oxoglutarate = N-acetyl-L-glutamate 5-semialdehyde + L-glutamate [RHEA:18049]

Sub-pathway: carbamoyl phosphate from bicarbonate
Step 1 of 1: carbamoyl-phosphate synthase (glutamine-hydrolyzing) (EC 6.3.5.5). Genes: carA (CSO01_08500, A0A512PAA0)
  hydrogencarbonate + L-glutamine + 2 ATP + H2O = carbamoyl phosphate + L-glutamate + 2 ADP + phosphate + 2 H(+) [RHEA:18633]
  L-glutamine + H2O = L-glutamate + NH4(+) [RHEA:15889]
Step 1 of 1: carbamoyl-phosphate synthase (glutamine-hydrolyzing) (EC 6.3.5.5); carbamoyl-phosphate synthase (ammonia) (EC 6.3.4.16). Genes: carB (CSO01_08510, A0A512PAE4)
  hydrogencarbonate + L-glutamine + 2 ATP + H2O = carbamoyl phosphate + L-glutamate + 2 ADP + phosphate + 2 H(+) [RHEA:18633]
  hydrogencarbonate + NH4(+) + 2 ATP = carbamoyl phosphate + 2 ADP + phosphate + 2 H(+) [RHEA:18029]

Sub-pathway: L-arginine from L-ornithine and carbamoyl phosphate
Step 2 of 3: argininosuccinate synthase (EC 6.3.4.5). Genes: argG (CSO01_13840, A0A512PBT5)
  L-citrulline + L-aspartate + ATP = 2-(N(omega)-L-arginino)succinate + AMP + diphosphate + H(+) [RHEA:10932]
Step 3 of 3: argininosuccinate lyase (EC 4.3.2.1). Genes: argH (CSO01_13850, A0A512PBS3)
  2-(N(omega)-L-arginino)succinate = fumarate + L-arginine [RHEA:24020]

Not placed at a step:
Other members. Genes: argR (CSO01_13830, A0A512PBV1)
